Arabinogalactan biosynthesis - Mycobacterium - Streptomyces rectiverticillatus
KEGG pathway srk00572
Organism: Streptomyces rectiverticillatus (Prokaryotes > Bacteria > Actinomycetota > Streptomyces)
Derived from the reference map by orthology, which does not show that the pathway is active here.
Class: Metabolism > Glycan biosynthesis and metabolism

Just like lipoarabinomannan (map00571), arabinogalactan (AG) is a major heteropolysaccharide found on the mycobacterium cell wall. AG consists of a linear galactan chain of galactofuranosyl (Galf) residues covalently connected to peptidoglycan (PG), with branches of three similar arabinan chains comprising arabinofuranosyl (Araf) residues. The non-reducing ends of arabinans are often covalently attached to the long fatty acids of mycolic acids. Thus, the covalently linked network of PG and mycolylated AG, termed the mycolyl-arabinogalactan-peptidoglycan (mAGP) complex, forms an exceptionally robust cell wall and provides a permeability barrier to antibiotics.

Reactions
* Decaprenol phosphate + UDP-N-acetyl-D-glucosamine => GlcNAc-pyrophosphoryldecaprenol. UDP-N-acetyl-D-glucosamine + Decaprenol phosphate <=> UMP + GlcNAc-pyrophosphoryldecaprenol (R12075, EC 2.7.8.35). Catalysed by UDP-GlcNAc:undecaprenyl-phosphate/decaprenyl-phosphate GlcNAc-1-phosphate transferase: FGW37_22560.

Other genes on the map
* FGW37_12435: DUF2029 domain-containing protein [K16647; EC 2.4.2.47]
